One subsystem of AGORA2 Bacteroides cellulosilyticus ERR2221262, a genome-scale metabolic model of Bacteroides cellulosilyticus ERR2221262, version 2.01: 13 reactions and 9 genes.

1. Erythrose 4-phosphate dehydrogenase, EC 1.2.1.72
   D-Erythrose 4-phosphate + H2O + NAD+ <=> 4-Phospho-D-erythronate + 2 H+ + NADH  (cytosol)
   Genes: ERR2221262.contigs.RAST.CDS.2592

2. Erythronate 4-phosphate (4per) dehydrogenase, EC 1.1.1.290
   4-Phospho-D-erythronate + NAD+ <=> H+ + NADH + 2-Oxo-3-hydroxy-4-phosphobutanoate  (cytosol)
   Genes: ERR2221262.contigs.RAST.CDS.4757

3. O-Phospho-4-hydroxy-L-threonine:2-oxoglutarate aminotransferase, EC 2.6.1.52
   L-glutamate + 2-Oxo-3-hydroxy-4-phosphobutanoate <=> 2-Oxoglutarate + O-Phospho-4-hydroxy-L-threonine  (cytosol)
   Genes: ERR2221262.contigs.RAST.CDS.2525

4. 4-Hydroxy-L-threonine synthase, EC 4.2.3.1
   H2O + O-Phospho-4-hydroxy-L-threonine => 4-Hydroxy-L-threonine + phosphate  (cytosol)
   Genes: ERR2221262.contigs.RAST.CDS.3975

5. NAD-dependent threonine 4-phosphate dehydrogenase, EC 1.1.1.262
   NAD+ + O-Phospho-4-hydroxy-L-threonine <=> 2-Amino-3-oxo-4-phosphonooxybutyrate + H+ + NADH  (cytosol)
   Genes: ERR2221262.contigs.RAST.CDS.752

6. pyridoxine 5-phosphate synthase, EC 2.6.99.2
   3-Amino-2-oxopropyl phosphate + 1-deoxy-D-xylulose 5-phosphate => 2 H2O + H+ + Pyridoxine 5-phosphate + phosphate  (cytosol)
   Genes: ERR2221262.contigs.RAST.CDS.3008

7. Pyridoxine 5-Phosphate Oxidase, EC 1.4.3.5
   O2 + Pyridoxine 5-phosphate => Hydrogen peroxide + Pyridoxal 5-phosphate  (cytosol)
   Genes: ERR2221262.contigs.RAST.CDS.2129

8. pyridoxine 5-phosphate oxidase (anaerboic, EC 1.4.3.5
   NAD+ + Pyridoxine 5-phosphate => H+ + NADH + Pyridoxal 5-phosphate  (cytosol)

9. Pyridoxine biosynthesis glutamine amidotransferase, EC 2.4.2.-
   Glyceraldehyde 3-phosphate + L-glutamine + D-ribulose 5-phosphate(2-) => L-glutamate + 3 H2O + H+ + phosphate + Pyridoxal 5-phosphate  (cytosol)

10. Pyridoxamine Kinase, EC 2.7.1.35
   ATP + Pyridoxamine => ADP + H+ + Pyridoxamine 5-phosphate  (cytosol)
   Genes: ERR2221262.contigs.RAST.CDS.316 or ERR2221262.contigs.RAST.CDS.1829

11. Pyridoxamine 5-Phosphate Oxidase, EC 1.4.3.5
   H2O + O2 + Pyridoxamine 5-phosphate => Hydrogen peroxide + Ammonium + Pyridoxal 5-phosphate  (cytosol)
   Genes: ERR2221262.contigs.RAST.CDS.2129

12. Pyridoxal Kinase, EC 2.7.1.35
   ATP + Pyridoxal => ADP + H+ + Pyridoxal 5-phosphate  (cytosol)
   Genes: ERR2221262.contigs.RAST.CDS.1829 or ERR2221262.contigs.RAST.CDS.316

13. Pyridoxine Kinase, EC 2.7.1.35
   ATP + Pyridoxine => ADP + H+ + Pyridoxine 5-phosphate  (cytosol)
   Genes: ERR2221262.contigs.RAST.CDS.316 or ERR2221262.contigs.RAST.CDS.1829

Genes: ERR2221262.contigs.RAST.CDS.3975, ERR2221262.contigs.RAST.CDS.2592, ERR2221262.contigs.RAST.CDS.2525, ERR2221262.contigs.RAST.CDS.2129, ERR2221262.contigs.RAST.CDS.3008, ERR2221262.contigs.RAST.CDS.4757, ERR2221262.contigs.RAST.CDS.752, ERR2221262.contigs.RAST.CDS.316, ERR2221262.contigs.RAST.CDS.1829

Subsystem: Vitamin B6 metabolism